Ribosome 30S subunit in Haemophilus influenzae 477

Genome GCF_000931575.1 (Gammaproteobacteria); 16 of 21 orthologous groups present.

- RpsA, Ribosomal protein S1 (COG0539): NTHI477_RS02100 (WP_044330263.1, 549 aa)
- RpsB, Ribosomal protein S2 (COG0052): NTHI477_RS03930 (WP_005645552.1, 240 aa)
- RpsC, Ribosomal protein S3 (COG0092): NTHI477_RS04555 (WP_005625894.1, 235 aa)
- RpsD, Ribosomal protein S4 or related protein (COG0522): NTHI477_RS04460 (WP_005648404.1, 206 aa)
- RpsE, Ribosomal protein S5 (COG0098): NTHI477_RS04495 (WP_005625871.1, 166 aa)
- RpsF, Ribosomal protein S6 (COG0360): NTHI477_RS08220 (WP_005627620.1, 125 aa)
- RpsG, Ribosomal protein S7 (COG0049): NTHI477_RS08390 (WP_005626581.1, 156 aa)
- RpsH, Ribosomal protein S8 (COG0096): NTHI477_RS04510 (WP_005625877.1, 130 aa)
- RpsI, Ribosomal protein S9 (COG0103): NTHI477_RS01005 (WP_005631594.1, 130 aa)
- RpsJ, Ribosomal protein S10 (COG0051): NTHI477_RS04590 (WP_001181005.1, 103 aa)
- RpsL, Ribosomal protein S12 (COG0048): NTHI477_RS08395 (WP_005543325.1, 124 aa)
- RpsM, Ribosomal protein S13 (COG0099): NTHI477_RS04470 (WP_005648406.1, 118 aa)
- RpsN, Ribosomal protein S14 (COG0199): NTHI477_RS04515 (WP_005625879.1, 101 aa)
- RpsO, Ribosomal protein S15P/S13E (COG0184): NTHI477_RS00850 (WP_005652821.1, 89 aa)
- RpsP, Ribosomal protein S16 (COG0228): NTHI477_RS06125 (WP_005653865.1, 82 aa)
- RpsU, Ribosomal protein S21 (COG0828): NTHI477_RS08140 (WP_005627632.1, 71 aa)
Not found in this genome: RpsK (COG0100), RpsQ (COG0186), RpsR (COG0238), RpsS (COG0185), RpsT (COG0268)
